L-tryptophan degradation via kynurenine pathway in Stakelama pacifica

Class: Amino-acid degradation. Proteins placed by automatic annotation (unreviewed entries).

Sub-pathway: L-kynurenine from L-tryptophan
Step 1 of 2: tryptophan 2,3-dioxygenase (EC 1.13.11.11). Genes: kynA (EV664_11476, A0A4R6FEB4)
  L-tryptophan + O2 = N-formyl-L-kynurenine [RHEA:24536]
